LPS lipid A biosynthesis in Carnobacterium iners

Class: Bacterial outer membrane biogenesis. Proteins placed by automatic annotation (unreviewed entries).

Member: glucosamine-1-phosphate N-acetyltransferase (EC 2.3.1.157); UDP-N-acetylglucosamine diphosphorylase (EC 2.7.7.23). Genes: glmU (SAMN04488700_0565, A0A1X7MQX6)
  alpha-D-glucosamine 1-phosphate + acetyl-CoA = N-acetyl-alpha-D-glucosamine 1-phosphate + CoA + H(+) [RHEA:13725]
  N-acetyl-alpha-D-glucosamine 1-phosphate + UTP + H(+) = UDP-N-acetyl-alpha-D-glucosamine + diphosphate [RHEA:13509]
